Organism: Halorubrum tebenquichense DSM 14210. Proteins placed by automatic annotation (unreviewed entries).

Member: GTP 3',8-cyclase (EC 4.1.99.22). Genes: moaA (C472_00691, M0E445)
  GTP + AH2 + S-adenosyl-L-methionine = (8S)-3',8-cyclo-7,8-dihydroguanosine 5'-triphosphate + 5'-deoxyadenosine + L-methionine + A + H(+) [RHEA:49576]
Member: cyclic pyranopterin monophosphate synthase (EC 4.6.1.17). Genes: moaC (C472_11194, M0DJX5)
  (8S)-3',8-cyclo-7,8-dihydroguanosine 5'-triphosphate = cyclic pyranopterin phosphate + diphosphate [RHEA:49580]
Other members. Genes: C472_04033 (M0DVC1), C472_04038 (M0DXK4)

Pathway: molybdopterin biosynthesis (cofactor biosynthesis) in Halorubrum tebenquichense DSM 14210.
